Transport, Inner Membrane in Brevundimonas sp. DS20
Subsystem of KBase model GCF_001310255.1, a genome-scale metabolic model of Brevundimonas sp. DS20. It holds 10 reactions and 10 genes.
The model file names no subsystems; reactions are grouped by the subsystem or pathway that their identifiers have in BiGG, VMH, KEGG or MetaCyc, so a group may be only a fragment of its pathway.

1. Cob(1)alamin transport via ABC system, EC 3.6.3.33
   H2O [cytosol] + ATP [cytosol] + Cbl [extracellular space] => ADP [cytosol] + Phosphate [cytosol] + H+ [cytosol] + Cbl [cytosol]
   Genes: JL11_RS11120 and JL11_RS11125

2. ATP phosphohydrolase (glycerol-3-phosphate-importing), EC 3.6.3.20, 7.6.2.j
   H2O [cytosol] + ATP [cytosol] + Glycerol-3-phosphate [extracellular space] => ADP [cytosol] + Phosphate [cytosol] + H+ [cytosol] + Glycerol-3-phosphate [cytosol]
   Genes: JL11_RS13060

3. Na+/glutamate symport
   L-Glutamate [extracellular space] + Na+ [extracellular space] <=> L-Glutamate [cytosol] + Na+ [cytosol]
   Genes: JL11_RS08830 and JL11_RS11520 and JL11_RS11370

4. ATP phosphohydrolase (taurine-importing), EC 3.6.3.36, 3.A.1.17.-
   H2O [cytosol] + ATP [cytosol] + Taurine [extracellular space] => ADP [cytosol] + Phosphate [cytosol] + H+ [cytosol] + Taurine [cytosol]
   Genes: JL11_RS06140

5. D-glucuronate transport via proton symport, reversible, EC 2.A.1.14.-
   H+ [extracellular space] + Glucuronate [extracellular space] <=> H+ [cytosol] + Glucuronate [cytosol]
   Genes: JL11_RS11895

6. D-galacturonate transport via proton symport, reversible, EC 2.A.1.14.-
   H+ [extracellular space] + D-Galacturonate [extracellular space] <=> H+ [cytosol] + D-Galacturonate [cytosol]
   Genes: JL11_RS11895

7. D-galactose transport in via proton symport
   H+ [extracellular space] + Galactose [extracellular space] <=> H+ [cytosol] + Galactose [cytosol]
   Genes: JL11_RS06450

8. ATP phosphohydrolase (polar-amino-acid-importing), EC 3.6.3.21
   H2O [cytosol] + ATP [cytosol] + L-Aspartate [extracellular space] => ADP [cytosol] + Phosphate [cytosol] + L-Aspartate [cytosol] + H+ [cytosol]
   Genes: JL11_RS11525

9. ATP phosphohydrolase (polar-amino-acid-importing), EC 3.6.3.21
   H2O [cytosol] + ATP [cytosol] + L-Glutamate [extracellular space] => ADP [cytosol] + Phosphate [cytosol] + L-Glutamate [cytosol] + H+ [cytosol]
   Genes: JL11_RS11525

10. manganese transport in via proton symport, EC 2.A.55.-.-
   Mn2+ [extracellular space] + H+ [extracellular space] => Mn2+ [cytosol] + H+ [cytosol]

Genes: JL11_RS11120, JL11_RS11125, JL11_RS13060, JL11_RS08830, JL11_RS11520, JL11_RS11370, JL11_RS06140, JL11_RS11895, JL11_RS06450, JL11_RS11525